Fatty acid beta-oxidation in Cellulophaga fucicola

Class: Lipid metabolism. Proteins placed by automatic annotation (unreviewed entries).

Member: 3-hydroxyacyl-CoA dehydrogenase (EC 1.1.1.35). Genes: SAMN05660313_00149 (A0A1K1LWS3)
  a (3S)-3-hydroxyacyl-CoA + NAD(+) = a 3-oxoacyl-CoA + NADH + H(+) [RHEA:22432]
